L-tyrosine biosynthesis in Vibrio gigantis

Class: Amino-acid biosynthesis. Proteins placed by automatic annotation (unreviewed entries).

Sub-pathway: (4-hydroxyphenyl)pyruvate from prephenate (NAD(+) route)
Step 1 of 1: prephenate dehydrogenase (EC 1.3.1.12); chorismate mutase (EC 5.4.99.5). Genes: tyrA (F4W18_21935, A0A5M9N788)
  prephenate + NAD(+) = 3-(4-hydroxyphenyl)pyruvate + CO2 + NADH [RHEA:13869]
  chorismate = prephenate [RHEA:13897]
